A KEGG organism pathway
Organism: Streptomyces collinus (Prokaryotes > Bacteria > Actinomycetota > Streptomyces)
The steps and any description are KEGG's general ones. This genome's genes are matched to them by orthology.
Only part of this genome's gene assignments is listed here.

[Reactions]
- Decaprenol phosphate + UDP-N-acetyl-D-glucosamine => GlcNAc-pyrophosphoryldecaprenol. UDP-N-acetyl-D-glucosamine + Decaprenol phosphate <=> UMP + GlcNAc-pyrophosphoryldecaprenol (R12075, EC 2.7.8.35). Catalysed by UDP-GlcNAc:undecaprenyl-phosphate/decaprenyl-phosphate GlcNAc-1-phosphate transferase: B446_19910, B446_25150.

The pathway described above: Arabinogalactan biosynthesis - Mycobacterium - Streptomyces collinus
KEGG pathway sci00572
Class: Metabolism > Glycan biosynthesis and metabolism
